Nitrate reduction (denitrification) in Shinella zoogloeoides

Class: Nitrogen metabolism. Proteins placed by automatic annotation (unreviewed entries).

Sub-pathway: dinitrogen from nitrate
Step 4 of 4: nitrous-oxide reductase (EC 1.7.2.4). Genes: nosZ (GR156_12345, A0A6N8TDS6)
  N2 + 2 Fe(III)-[cytochrome c] + H2O = nitrous oxide + 2 Fe(II)-[cytochrome c] + 2 H(+) [RHEA:43108]
